Organism: Allium sativum
Source: MapMan bin assignment (PLAZA 5.0)

Genes assigned to this bin (3):
- Asa2G01734
- Asa7G03855
- Asa0G01142

MapMan bin: Solute transport > carrier-mediated transport > MFS superfamily > SP family > polyol/monosaccharide transporter (PLT)
Identifier: 24.2.2.1.7
Parent bin: Solute transport > carrier-mediated transport > MFS superfamily > SP family
